Organism: Homo sapiens

Components:
- BNC1 (Zinc finger protein basonuclin-1, UniProt Q01954)
- TRIM14 (Tripartite motif-containing protein 14, UniProt Q14142)
- PPP4R3B (Serine/threonine-protein phosphatase 4 regulatory subunit 3B, UniProt Q5MIZ7)
- TCHHL1 (Trichohyalin-like protein 1, UniProt Q5QJ38)
- PPP4R4 (Serine/threonine-protein phosphatase 4 regulatory subunit 4, UniProt Q6NUP7)

hu.MAP: huMAP3_12607.1
Evidence: machine learning method evidence used in automatic assertion (ECO:0008004)

Complex: Predicted complex BNC1-PPP4R3B-PPP4R4-TCHHL1 and others
Complex Portal accession: CPX-20352